FAD biosynthesis in Flammeovirga agarivorans

Class: Cofactor biosynthesis. Proteins placed by automatic annotation (unreviewed entries).

Sub-pathway: FAD from FMN
Step 1 of 1: FAD synthase (EC 2.7.7.2); riboflavin kinase (EC 2.7.1.26). Genes: HGP29_02255 (A0A7X8SGX3)
  FMN + ATP + H(+) = FAD + diphosphate [RHEA:17237]
  riboflavin + ATP = FMN + ADP + H(+) [RHEA:14357]
